Mycolic acid biosynthesis in Streptomonospora alba

Class: Lipid metabolism. Proteins placed by automatic annotation (unreviewed entries).

Member: enoyl-[acyl-carrier-protein] reductase (NADH) (EC 1.3.1.9). Genes: LP52_22585 (A0A0C2FCC3)
  a 2,3-saturated acyl-[ACP] + NAD(+) = a (2E)-enoyl-[ACP] + NADH + H(+) [RHEA:10240]
